Pyrimidine degradation in Mycolicibacillus koreensis JCM 19956

Genome GCF_010731835.1 (Actinomycetota); 6 of 7 orthologous groups present.

- SsuD, Pyrimidine monooxygenase RutA (COG2141; EC 1.14.99.46): G6N11_RS00095 (WP_264033566.1, 368 aa), G6N11_RS00555 (WP_085304743.1, 349 aa), G6N11_RS00665 (WP_234793883.1, 300 aa), G6N11_RS01415 (WP_085304812.1, 291 aa), G6N11_RS02495 (WP_085302165.1, 285 aa), G6N11_RS02955 (WP_005086613.1, 347 aa), G6N11_RS08320 (WP_085304842.1, 382 aa), G6N11_RS10460 (WP_069391263.1, 331 aa), G6N11_RS11145 (WP_085304878.1, 346 aa), G6N11_RS11220 (WP_085302008.1, 284 aa), G6N11_RS11315 (WP_085301989.1, 309 aa), G6N11_RS13505 (WP_085304266.1, 336 aa), G6N11_RS13885 (WP_085304697.1, 309 aa), G6N11_RS14300 (WP_085303425.1, 306 aa), G6N11_RS14950 (WP_085305544.1, 353 aa), G6N11_RS14985 (WP_085305526.1, 295 aa), G6N11_RS15490 (WP_069391618.1, 271 aa), G6N11_RS16275 (WP_069393075.1, 285 aa), G6N11_RS17975 (WP_069393781.1, 292 aa), G6N11_RS17995 (WP_069393777.1, 349 aa), G6N11_RS18690 (WP_069392990.1, 367 aa), G6N11_RS19510 (WP_085303505.1, 281 aa)
- RidA, Enamine deaminase RidA (COG0251; EC 3.5.99.10): G6N11_RS17270 (WP_085303770.1, 153 aa)
- NfnB, Malonic semialdehyde reductase (COG0778; EC 1.1.1.298): G6N11_RS01935 (WP_109561694.1, 455 aa), G6N11_RS08315 (WP_234806779.1, 244 aa), G6N11_RS10235 (WP_085302569.1, 447 aa), G6N11_RS10800 (WP_069391121.1, 215 aa), G6N11_RS14030 (WP_085305299.1, 216 aa)
- YdfG, 3-hydroxy acid dehydrogenase (COG4221; 1.1.1.298;EC 1.1.1.381): G6N11_RS00495 (WP_069392098.1, 276 aa), G6N11_RS03220 (WP_085302292.1, 315 aa), G6N11_RS08120 (WP_085302251.1, 282 aa), G6N11_RS08130 (WP_234806646.1, 274 aa), G6N11_RS10285 (WP_085302580.1, 275 aa), G6N11_RS11890 (WP_069392423.1, 287 aa), G6N11_RS12810 (WP_109561730.1, 254 aa), G6N11_RS13585 (WP_069390632.1, 285 aa), G6N11_RS15510 (WP_085304181.1, 223 aa), G6N11_RS18455 (WP_069393017.1, 278 aa), G6N11_RS18490 (WP_069392956.1, 275 aa)
- RutF, NADH-flavin reductase (COG1853; EC 1.5.1.42): G6N11_RS14280 (WP_109470003.1, 163 aa), G6N11_RS17685 (WP_069393183.1, 188 aa), G6N11_RS18325 (WP_069392933.1, 173 aa)
- UraA, Xanthine/uracil permease (COG2233): G6N11_RS03710 (WP_069390905.1, 314 aa), G6N11_RS20785 (WP_235671924.1, 141 aa)
Not found in this genome: PncA (COG1335)
